Pathway: One carbon pool by folate - Haloplanus rubicundus CBA1112
KEGG pathway haq00670
Organism: Haloplanus rubicundus CBA1112 (Prokaryotes > Archaea > Methanobacteriota > Haloplanus)
Projected from a reference pathway through KEGG orthologs, so not all of it need apply to this organism.
Class: Metabolism > Metabolism of cofactors and vitamins

[C1-unit interconversion, prokaryotes (module M00140, complete in this genome)]
1. Tetrahydrofolate <=> 5,10-Methylenetetrahydrofolate. 5,10-Methylenetetrahydrofolate + Glycine + H2O <=> Tetrahydrofolate + L-Serine (R00945, EC 2.1.2.1). Catalysed by glycine hydroxymethyltransferase: DU484_02015, DU484_15990.
2. 5,10-Methylenetetrahydrofolate <=> 5,10-Methenyltetrahydrofolate. 5,10-Methylenetetrahydrofolate + NADP+ <=> 5,10-Methenyltetrahydrofolate + NADPH (R01220, EC 1.5.1.5). Catalysed by methylenetetrahydrofolate dehydrogenase (NADP+) / methenyltetrahydrofolate cyclohydrolase: DU484_13675, DU484_15965.
3. 5,10-Methenyltetrahydrofolate <=> 10-Formyltetrahydrofolate. 5,10-Methenyltetrahydrofolate + H2O <=> 10-Formyltetrahydrofolate + H+ (R01655, EC 3.5.4.9). Catalysed by methylenetetrahydrofolate dehydrogenase (NADP+) / methenyltetrahydrofolate cyclohydrolase: DU484_13675, DU484_15965.
4. 10-Formyltetrahydrofolate <=> Tetrahydrofolate. Tetrahydrofolate + Formate + ATP <=> ADP + Orthophosphate + 10-Formyltetrahydrofolate (R00943, EC 6.3.4.3). Catalysed by formate--tetrahydrofolate ligase: DU484_02615.

[Methionine degradation (module M00035, partly present)]
1. L-Methionine => S-Adenosyl-L-methionine. Orthophosphate + Diphosphate + S-Adenosyl-L-methionine <=> ATP + L-Methionine + H2O (R00177, EC 2.5.1.6). Catalysed by S-adenosylmethionine synthetase: DU484_10080.
2. S-Adenosyl-L-methionine => S-Adenosyl-L-homocysteine. Reaction R04858. No gene is listed for this step.
3. S-Adenosyl-L-homocysteine => L-Homocysteine. S-Adenosyl-L-homocysteine + H2O <=> Adenosine + L-Homocysteine (R00192, EC 3.13.2.1). Catalysed by adenosylhomocysteinase: DU484_01110.
4. L-Serine + L-Homocysteine => L-Cystathionine. Reaction R01290. No gene is listed for this step.

[Further reactions]
* Tetrahydrofolate + N,N-Dimethylglycine => 5,10-Methylenetetrahydrofolate + Sarcosine. N,N-Dimethylglycine + Tetrahydrofolate + Oxygen <=> Sarcosine + 5,10-Methylenetetrahydrofolate + Hydrogen peroxide (R01564, EC 1.5.3.10). Catalysed by dimethylglycine oxidase: DU484_17270.
* Tetrahydrofolate <=> 5,10-Methylenetetrahydrofolate. [Protein]-S8-aminomethyldihydrolipoyllysine + Tetrahydrofolate <=> Dihydrolipoylprotein + 5,10-Methylenetetrahydrofolate + Ammonia (R04125, EC 2.1.2.10). Catalysed by glycine cleavage system T protein (aminomethyltransferase): DU484_03010, gcvT (DU484_16080), DU484_17770.
* Dihydrofolate <=> Tetrahydrofolate. Tetrahydrofolate + NAD+ <=> Dihydrofolate + NADH + H+ (R00936, EC 1.5.1.3). Catalysed by dihydrofolate reductase: DU484_02855.
* Dihydrofolate <=> Tetrahydrofolate. Tetrahydrofolate + NADP+ <=> Dihydrofolate + NADPH + H+ (R00939, EC 1.5.1.3). Catalysed by dihydrofolate reductase: DU484_02855.
* 5,10-Methylenetetrahydrofolate <=> Tetrahydrofolate. 5,10-Methylenetetrahydrofolate + dUMP + NADPH + H+ <=> Tetrahydrofolate + dTMP + NADP+ (R06613, EC 2.1.1.148). Catalysed by thymidylate synthase (FAD): thyX (DU484_10925).
* 5,10-Methylenetetrahydrofolate => 5-Methyltetrahydrofolate. 5-Methyltetrahydrofolate + NAD+ <=> 5,10-Methylenetetrahydrofolate + NADH + H+ (R07168, EC 1.5.1.54). Catalysed by methylenetetrahydrofolate reductase (NADH): DU484_17285.
* 5,10-Methenyltetrahydrofolate => Folinic acid. Folinic acid <=> 5,10-Methenyltetrahydrofolate + H2O (R02300, EC 2.1.2.10). Catalysed by glycine cleavage system T protein (aminomethyltransferase): DU484_03010, gcvT, DU484_17770.
* Folinic acid => 5,10-Methenyltetrahydrofolate. ATP + Folinic acid + H+ <=> ADP + Orthophosphate + 5,10-Methenyltetrahydrofolate (R02301, EC 6.3.3.2). Catalysed by 5-formyltetrahydrofolate cyclo-ligase: DU484_03445.
* 5,10-Methenyltetrahydrofolate => Tetrahydrofolate. 5'-Phosphoribosylglycinamide + 5,10-Methenyltetrahydrofolate + H2O <=> 5'-Phosphoribosyl-N-formylglycinamide + Tetrahydrofolate (R04326, EC 2.1.2.2). Catalysed by phosphoribosylglycinamide/phosphoribosylaminoimidazolecarboxamide formyltransferase: DU484_11495.
* 10-Formyltetrahydrofolate <=> Tetrahydrofolate. 10-Formyltetrahydrofolate + 5'-Phosphoribosylglycinamide <=> Tetrahydrofolate + 5'-Phosphoribosyl-N-formylglycinamide (R04325, EC 2.1.2.2). Catalysed by phosphoribosylglycinamide/phosphoribosylaminoimidazolecarboxamide formyltransferase: DU484_11495.
* 10-Formyltetrahydrofolate <=> Tetrahydrofolate. 10-Formyltetrahydrofolate + 1-(5'-Phosphoribosyl)-5-amino-4-imidazolecarboxamide <=> Tetrahydrofolate + 1-(5'-Phosphoribosyl)-5-formamido-4-imidazolecarboxamide (R04560, EC 2.1.2.3). Catalysed by phosphoribosylglycinamide/phosphoribosylaminoimidazolecarboxamide formyltransferase: DU484_11495.
* Folate => Tetrahydrofolate. Tetrahydrofolate + 2 NAD+ <=> Folate + 2 NADH + 2 H+ (R00937, EC 1.5.1.3). Catalysed by dihydrofolate reductase: DU484_02855.
* Folate => Tetrahydrofolate. Tetrahydrofolate + 2 NADP+ <=> Folate + 2 NADPH + 2 H+ (R00940, EC 1.5.1.3). Catalysed by dihydrofolate reductase: DU484_02855.
* Folate <=> Dihydrofolate. Dihydrofolate + NAD+ <=> Folate + NADH + H+ (R02235, EC 1.5.1.3). Catalysed by dihydrofolate reductase: DU484_02855.
* Folate <=> Dihydrofolate. Dihydrofolate + NADP+ <=> Folate + NADPH + H+ (R02236, EC 1.5.1.3). Catalysed by dihydrofolate reductase: DU484_02855.

[Other genes on the map]
* DU484_02030: aminomethyl-transferring glycine dehydrogenase subunit GcvPA [K00282; EC 1.4.4.2]
* DU484_02025: glycine dehydrogenase subunit 2 [K00283; EC 1.4.4.2]
* lpdA (DU484_02010): dihydrolipoyl dehydrogenase [K00382; EC 1.8.1.4]
* gcvH (DU484_16075): glycine cleavage system protein GcvH [K02437]

[Modules complete in this genome]
* C1-unit interconversion, prokaryotes (M00140)
* Glycine cleavage system (M00621)
